Glycerolipid metabolism in unclassified Roseburia (metagenomic species pangenome msp_0805)
Subsystem of Gut microbiome atlas model msp_0805, a genome-scale metabolic model of unclassified Roseburia (metagenomic species pangenome msp_0805). It holds 10 reactions.
The model file names no subsystems; reactions are grouped by the subsystem or pathway that their identifiers have in BiGG, VMH, KEGG or MetaCyc, so a group may be only a fragment of its pathway.

reaction | equation | compartment | EC | gene rule | PMID
Glycerol:NAD+ oxidoreductase | NADH + H+ + D-Glyceraldehyde -> NAD + Glycerol | cytosol | 1.1.1.1, 1.1.1.2, 1.1.1.21, 1.1.1.72 | - | -
Glycerol:NADP+ oxidoreductase | NADPH + H+ + D-Glyceraldehyde -> NADP + Glycerol | cytosol | 1.1.1.1, 1.1.1.2, 1.1.1.21, 1.1.1.72 | - | -
Glycerol-ester acylhydrolase | H2O + Glyceride -> Carboxylic acid + H+ + Glycerol | cytosol | 3.1.1.23, 3.1.1.79 | - | -
acyl-CoA:sn-glycerol-3-phosphate 1-O-acyltransferase | Glycerol-3-phosphate + Acyl-CoA -> CoA + 1-Acyl-sn-glycerol 3-phosphate | cytosol | 2.3.1.15 | - | -
1-acylglycerol-3-phosphate O-acyltransferase | 1-Acyl-sn-glycerol 3-phosphate + Acyl-CoA -> CoA + 1,2-diacyl-sn-glycerol 3-phosphate | cytosol | 2.3.1.51 | - | -
Digalactosyl-diacylglycerol galactohydrolase | H2O + DGDG -> Galactose + MGDG | cytosol | 3.2.1.22 | - | -
ATP:1,2-diacylglycerol 3-phosphotransferase | ATP + 1,2-Diacyl-sn-glycerol -> ADP + 1,2-diacyl-sn-glycerol 3-phosphate | cytosol | 2.7.1.107 | - | -
UDPglucose:1,2-diacylglycerol 3-D-glucosyltransferase | UDP-glucose + 1,2-Diacyl-sn-glycerol <-> UDP + Glcbeta1->3acyl2Gro | cytosol | 2.4.1.157 | - | -
Diglucosyl diacylglycerol synthase | UDP-glucose + Glcbeta1->3acyl2Gro <-> UDP + Diglucosyl-diacylglycerol | cytosol | 2.4.1.- | - | -
Phosphatidylglycerol:membrane-derived-oligosaccharide-D-glucose | Phosphatidylglycerol + Diglucosyl-diacylglycerol <-> 1,2-Diacyl-sn-glycerol + Glycerophosphoglycoglycerolipid | cytosol | 2.7.8.20 | - | -